Organism: Saccharum spontaneum
Source: MapMan bin assignment (PLAZA 5.0)

Genes assigned to this bin (23):
Sspon.08G0029530-1D, Sspon.01G0007710-2B, Sspon.05G0007230-1A, Sspon.05G0007230-2B, Sspon.08G0010570-2B, Sspon.04G0004080-1A, Sspon.04G0004090-2D, Sspon.01G0007710-3D, Sspon.08G0010610-1A, Sspon.02G0028900-1A, Sspon.01G0007710-1A, Sspon.01G0054380-1C, Sspon.05G0032150-1C, Sspon.08G0010590-1A, Sspon.04G0004090-1A, Sspon.05G0032150-2D, Sspon.02G0028900-2B, Sspon.02G0028900-1P, Sspon.04G0004080-2C, Sspon.04G0004090-1P, Sspon.08G0010570-1A, Sspon.04G0004080-3D, Sspon.01G0054380-2D

MapMan bin: Lipid metabolism > lipid droplet-associated activities > peroxygenase (CALEOSIN/CLO/PXG)
Identifier: 5.9.3
Parent bin: Lipid metabolism > lipid droplet-associated activities
